Tyrosine, Tryptophan, and Phenylalanine Metabolism in Thorsellia anophelis DSM 18579
Subsystem of EMBL GEMs Thorsellia anophelis DSM 18579, a genome-scale metabolic model of Thorsellia anophelis DSM 18579. It holds 19 reactions and 19 genes.
The model file names no subsystems; reactions are grouped by the subsystem or pathway that their identifiers have in BiGG, VMH, KEGG or MetaCyc, so a group may be only a fragment of its pathway.

1. 3-deoxy-D-arabino-heptulosonate 7-phosphate synthetase, EC 2.5.1.54
   D-Erythrose 4-phosphate + H2O + Phosphoenolpyruvate -> 2-Dehydro-3-deoxy-D-arabino-heptonate 7-phosphate + Phosphate  (cytosol)
   Genes: WP_093317965.1 or WP_093320312.1

2. 3-dehydroquinate synthase, EC 4.2.3.4
   2-Dehydro-3-deoxy-D-arabino-heptonate 7-phosphate -> 3-Dehydroquinate + Phosphate  (cytosol)
   Genes: WP_093316492.1

3. 3-dehydroquinate dehydratase, irreversible, EC 4.2.1.10
   3-Dehydroquinate -> 3-Dehydroshikimate + H2O  (cytosol)
   Genes: WP_093318195.1

4. Shikimate dehydrogenase, EC 1.1.1.282
   3-Dehydroshikimate + H+ + NADPH <-> NADP+ + Shikimate  (cytosol)
   Genes: WP_093318032.1

5. Shikimate kinase, EC 2.7.1.71
   ATP + Shikimate -> ADP + H+ + Shikimate 5-phosphate  (cytosol)
   Genes: WP_093316495.1

6. 3-phosphoshikimate 1-carboxyvinyltransferase, EC 2.5.1.19
   Phosphoenolpyruvate + Shikimate 5-phosphate <-> 5-O-(1-Carboxyvinyl)-3-phosphoshikimate + Phosphate  (cytosol)
   Genes: WP_093317592.1

7. Chorismate synthase, EC 4.2.3.5
   5-O-(1-Carboxyvinyl)-3-phosphoshikimate -> Chorismate + Phosphate  (cytosol)
   Genes: WP_093321734.1

8. Anthranilate synthase, EC 4.1.3.27
   Chorismate + L-Glutamine -> Anthranilate + L-Glutamate + H+ + Pyruvate  (cytosol)
   Genes: WP_093318767.1 and WP_093318770.1

9. Anthranilate phosphoribosyltransferase, EC 2.4.2.18
   Anthranilate + 5-Phospho-alpha-D-ribose 1-diphosphate -> Diphosphate + N-(5-Phospho-D-ribosyl)anthranilate  (cytosol)
   Genes: WP_093318770.1

10. Phosphoribosylanthranilate isomerase (irreversible), EC 5.3.1.24
   N-(5-Phospho-D-ribosyl)anthranilate -> 1-(2-Carboxyphenylamino)-1-deoxy-D-ribulose 5-phosphate  (cytosol)
   Genes: WP_093321730.1

11. Indole-3-glycerol-phosphate synthase, EC 4.1.1.48
   1-(2-Carboxyphenylamino)-1-deoxy-D-ribulose 5-phosphate + H+ -> C'-(3-Indolyl)-glycerol 3-phosphate + CO2 + H2O  (cytosol)
   Genes: WP_093321730.1

12. Tryptophan synthase (indoleglycerol phosphate), EC 4.2.1.20
   C'-(3-Indolyl)-glycerol 3-phosphate + L-Serine -> Glyceraldehyde 3-phosphate + H2O + L-Tryptophan  (cytosol)
   Genes: WP_093320731.1 and WP_093320778.1

13. Tryptophan synthase (indoleglycerol phosphate), EC 4.2.1.20
   C'-(3-Indolyl)-glycerol 3-phosphate -> Glyceraldehyde 3-phosphate + Indole  (cytosol)
   Genes: WP_093320731.1 and WP_093320778.1

14. Tryptophan synthase (indole), EC 4.2.1.20
   Indole + L-Serine -> H2O + L-Tryptophan  (cytosol)
   Genes: WP_093320731.1 and WP_093320778.1

15. Phenylalanine transaminase, EC 2.6.1.9
   2-Oxoglutarate + L-Phenylalanine <-> L-Glutamate + Phenylpyruvate  (cytosol)
   Genes: WP_093316425.1 or WP_093316479.1 or WP_093318618.1 or WP_093320805.1

16. Tyrosine transaminase, EC 2.6.1.1, 2.6.1.5, 2.6.1.57
   2-Oxoglutarate + L-Tyrosine <-> 3-(4-Hydroxyphenyl)pyruvate + L-Glutamate  (cytosol)
   Genes: WP_093316479.1 or WP_093318618.1 or WP_093320805.1

17. Chorismate mutase, EC 5.4.99.5
   Chorismate -> Prephenate  (cytosol)
   Genes: WP_093316776.1 or WP_093320314.1

18. Prephenate dehydrogenase, EC 1.3.1.12
   NAD+ + Prephenate -> 3-(4-Hydroxyphenyl)pyruvate + CO2 + NADH  (cytosol)
   Genes: WP_093320314.1

19. Prephenate dehydratase, EC 4.2.1.91
   H+ + Prephenate -> CO2 + H2O + Phenylpyruvate  (cytosol)
   Genes: WP_093316776.1

Genes: WP_093318770.1, WP_093318767.1, WP_093316776.1, WP_093320314.1, WP_093321734.1, WP_093317965.1, WP_093320312.1, WP_093316492.1, WP_093318195.1, WP_093321730.1, WP_093316425.1, WP_093316479.1, WP_093318618.1, WP_093320805.1, WP_093317592.1, WP_093318032.1, WP_093316495.1, WP_093320731.1, WP_093320778.1